Organism: Lupinus albus
Source: MapMan bin assignment (PLAZA 5.0)

Genes assigned to this bin (6):
Lalb_Chr06g0168561, Lalb_Chr11g0073461, Lalb_Chr02g0149521, Lalb_Chr12g0204341, Lalb_Chr23g0276041, Lalb_Chr01g0019621

MapMan bin: Chromatin organisation > post-translational histone modification > histone lysine methylation > JmjC group histone demethylase activities > histone demethylase (PKDM7)
Identifier: 12.3.3.8.4
Parent bin: Chromatin organisation > post-translational histone modification > histone lysine methylation > JmjC group histone demethylase activities
